Pyrimidine salvage in Pusillibacter faecalis MM59

Genome GCF_018408705.1 (Clostridia); 7 of 11 orthologous groups present.

- Cdd, Cytidine deaminase (COG0295; EC 3.5.4.5): KJS55_RS02220 (WP_187031653.1, 134 aa)
- SsnA, Cytosine deaminase (COG0402; EC 3.5.4.1): KJS55_RS00360 (WP_213542375.1, 447 aa), KJS55_RS06770 (WP_187029908.1, 420 aa), KJS55_RS14285 (WP_187030803.1, 450 aa), KJS55_RS16900 (WP_213543909.1, 462 aa)
- Upp, Uracil phosphoribosyltransferase (COG0035; EC 2.4.2.9): KJS55_RS11780 (WP_187032151.1, 210 aa)
- Udk, Uridine kinase (COG0572; EC 2.7.1.48): KJS55_RS08565 (WP_187031410.1, 352 aa), KJS55_RS08640 (WP_213543138.1, 311 aa)
- DeoA, Thymidine phosphorylase (COG0213; EC 2.4.2.4): KJS55_RS15555 (WP_213543799.1, 442 aa)
- Udp, Uridine phosphorylase (COG2820; EC 2.4.2.3): KJS55_RS09920 (WP_213543263.1, 257 aa)
- URH1, Pyrimidine-specific ribonucleoside hydrolase (COG1957; EC 3.2.2.8): KJS55_RS06365 (WP_187027857.1, 324 aa), KJS55_RS06370 (WP_213542944.1, 291 aa)
Not found in this genome: PyrR (COG2065), NrdB (COG0208), NrdA (COG0209), Tdk (COG1435)
